AGORA2 Anaerostipes caccae ERR2221232: Arginine and proline metabolism
Organism: Anaerostipes caccae ERR2221232
13 reactions and 18 genes.

reaction | equation | compartment | EC | gene rule | PMID
5-deoxyadenosine nuclosidase | 5-Deoxyadenosine + H2O -> 5-deoxyribose + Adenine | cytosol | - | - | -
Trans-aconitate methyltransferase | trans-Aconitate + S-Adenosyl-L-methionine -> E-3-carboxy-2-pentenedioate 6-methyl ester + S-Adenosyl-L-homocysteine | cytosol | 2.1.1.144 | ERR2221232.contigs.RAST.CDS.309 or ERR2221232.contigs.RAST.CDS.310 | -
acetylornithine transaminase | N(2)-acetyl-L-ornithine + 2-Oxoglutarate <-> 2-acetamido-5-oxopentanoate + L-glutamate | cytosol | 2.6.1.11 | ERR2221232.contigs.RAST.CDS.2502 | -
glutamate 5-kinase | ATP + L-glutamate -> ADP + L-Glutamate 5-phosphate | cytosol | 2.7.2.11 | ERR2221232.contigs.RAST.CDS.1786 | -
Glutamate-5-semialdehyde dehydrogenase, reversible | L-Glutamate 5-phosphate + H+ + NADPH <-> L-Glutamate 5-semialdehyde + NADP+ + phosphate | cytosol | 1.2.1.41 | ERR2221232.contigs.RAST.CDS.1784 | -
ornithine transacetylase | N(2)-acetyl-L-ornithine + L-glutamate <-> N-acetyl-L-glutamate(2-) + Ornithine | cytosol | 2.3.1.35 | ERR2221232.contigs.RAST.CDS.2504 | -
acetylglutamate kinase | N-acetyl-L-glutamate(2-) + ATP -> N-acetyl-L-gamma-glutamyl phosphate(3-) + ADP | cytosol | 2.7.2.8 | ERR2221232.contigs.RAST.CDS.2503 | -
Carbamate kinase | ATP + CO2 + Ammonium <-> ADP + Carbamoyl phosphate + 2 H+ | cytosol | 2.7.2.2 | ERR2221232.contigs.RAST.CDS.594 | -
L-Erythro-4-Hydroxyglutamate:2-Oxoglutarate Aminotransferase | 2-Oxoglutarate + erythro-4-hydroxy-L-glutamate(1-) -> 4-hydroxy-2-oxoglutarate(2-) + L-glutamate | cytosol | 2.6.1.1 | ERR2221232.contigs.RAST.CDS.2121 or ERR2221232.contigs.RAST.CDS.1506 or ERR2221232.contigs.RAST.CDS.1657 or ERR2221232.contigs.RAST.CDS.2120 or ERR2221232.contigs.RAST.CDS.431 | -
2-dehydro-3-deoxy-phosphogluconate aldolase | 4-hydroxy-2-oxoglutarate(2-) <-> glyoxylate + Pyruvate | cytosol | 4.1.2.14 | (ERR2221232.contigs.RAST.CDS.1512 or ERR2221232.contigs.RAST.CDS.3322) and (ERR2221232.contigs.RAST.CDS.3322 or ERR2221232.contigs.RAST.CDS.1512) | -
methylthioadenosine nucleosidase | 5-Methylthioadenosine + H2O -> 5-Methylthio-D-ribose + Adenine | cytosol | 3.2.2.16 | (ERR2221232.contigs.RAST.CDS.1712 or ERR2221232.contigs.RAST.CDS.2166) and (ERR2221232.contigs.RAST.CDS.1712 or ERR2221232.contigs.RAST.CDS.2166) | -
L-ProlineNADP+ 5-oxidoreductase | NADP+ + L-proline <-> 1-Pyrroline-5-carboxylate + 2 H+ + NADPH | cytosol | 1.5.1.2 | ERR2221232.contigs.RAST.CDS.777 | -
L-ProlineNAD+ 5-Oxidoreductase | NAD+ + L-proline -> 1-Pyrroline-5-carboxylate + 2 H+ + NADH | cytosol | 1.5.1.2, 1.5.99.8 | ERR2221232.contigs.RAST.CDS.777 | -

Genes: ERR2221232.contigs.RAST.CDS.2503, ERR2221232.contigs.RAST.CDS.309, ERR2221232.contigs.RAST.CDS.310, ERR2221232.contigs.RAST.CDS.2502, ERR2221232.contigs.RAST.CDS.594, ERR2221232.contigs.RAST.CDS.1512, ERR2221232.contigs.RAST.CDS.3322, ERR2221232.contigs.RAST.CDS.2121, ERR2221232.contigs.RAST.CDS.1506, ERR2221232.contigs.RAST.CDS.1657, ERR2221232.contigs.RAST.CDS.2120, ERR2221232.contigs.RAST.CDS.431, ERR2221232.contigs.RAST.CDS.1784, ERR2221232.contigs.RAST.CDS.1786, ERR2221232.contigs.RAST.CDS.1712, ERR2221232.contigs.RAST.CDS.2166, ERR2221232.contigs.RAST.CDS.2504, ERR2221232.contigs.RAST.CDS.777